EMBL GEMs Corynebacterium deserti GIMN1 010: Carbohydrates and related molecules
Organism: Corynebacterium deserti GIMN1 010
6 reactions and 3 genes.
The model file names no subsystems; reactions are grouped by the subsystem or pathway that their identifiers have in BiGG, VMH, KEGG or MetaCyc, so a group may be only a fragment of its pathway.

- H2O + NAD+ + Aminoacetaldehyde -> Glycine + H+ + NADH in the cytosol. Aldehyde dehydrogenase  aminoacetaldehyde  NAD, no gene assigned.
- H2O + Cellobiose -> 2 D-Glucose in the extracellular space. Beta glucosidase  cellobiose (EC 3.2.1.21, 3.2.1.74), encoded by WP_053545785.1.
- H2O + Alpha Methyl D glucoside -> D-Glucose + Methanol in the extracellular space. Beta glucosidase  methyl alpha D glucoside (EC 3.2.1.21), encoded by WP_053545785.1.
- H2O + Beta Methylglucoside -> D-Glucose + Methanol in the extracellular space. Beta glucosidase (EC 3.2.1.21), encoded by WP_053545785.1.
- ATP + D Gluconate -> 6-Phospho-D-gluconate + ADP + H+ in the cytosol. Gluconokinase (EC 2.7.1.12), encoded by WP_053545922.1.
- H+ + L-tartrate -> CO2 + (R)-Glycerate in the cytosol. Tartrate decarboxylase (EC 4.1.1.73), encoded by WP_053543750.1.